L-tryptophan degradation via kynurenine pathway in Talaromyces stipitatus ATCC 10500

Class: Amino-acid degradation. Proteins placed by automatic annotation (unreviewed entries).

Sub-pathway: L-kynurenine from L-tryptophan
Step 2 of 2: arylformamidase (EC 3.5.1.9). Genes: TSTA_074270 (B8LUV4)
  N-formyl-L-kynurenine + H2O = L-kynurenine + formate + H(+) [RHEA:13009]
